# Cytoskeleton organisation > microtubular network > microtubule Tubulin heterodimer formation > gamma-Tubulin Ring Complex (gamma-TuRC) > gamma tubulin component TUG1

Organism: Oryza sativa Japonica Group
Source: MapMan bin assignment (MapMan store resource 541)

Genes assigned to this bin (1):
- LOC4337861 (tubulin gamma-2 chain-like)

Identifier: 20.1.2.1.1
Parent bin: Cytoskeleton organisation > microtubular network > microtubule Tubulin heterodimer formation > gamma-Tubulin Ring Complex (gamma-TuRC)
